Organism: Homo sapiens

Components:
- NME4 (Nucleoside diphosphate kinase D, mitochondrial, UniProt O00746)
- DDAH1 (N(G),N(G)-dimethylarginine dimethylaminohydrolase 1, UniProt O94760)
- NME1 (Nucleoside diphosphate kinase A, UniProt P15531)
- NME2 (Nucleoside diphosphate kinase B, UniProt P22392)

hu.MAP: huMAP3_12736.1
Evidence: machine learning method evidence used in automatic assertion (ECO:0008004)

Complex: Predicted complex DDAH1-NME1-NME2-NME4
Complex Portal accession: CPX-13858